Selenocysteinyl-tRNA(Sec) biosynthesis in Fictibacillus arsenicus

Class: Aminoacyl-tRNA biosynthesis. Proteins placed by automatic annotation (unreviewed entries).

Sub-pathway: L-seryl-tRNA(Sec) from L-serine and tRNA(Sec)
Step 1 of 1: serine--tRNA ligase (EC 6.1.1.11). Genes: serS (ABE41_000045, A0A1B1YZ33)
  tRNA(Ser) + L-serine + ATP = L-seryl-tRNA(Ser) + AMP + diphosphate + H(+) [RHEA:12292]
  tRNA(Sec) + L-serine + ATP = L-seryl-tRNA(Sec) + AMP + diphosphate + H(+) [RHEA:42580]

Sub-pathway: selenocysteinyl-tRNA(Sec) from L-seryl-tRNA(Sec) (bacterial route)
Step 1 of 1: L-seryl-tRNA(Sec) selenium transferase (EC 2.9.1.1). Genes: selA (ABE41_010520, A0A1B1Z4W9)
  L-seryl-tRNA(Sec) + selenophosphate + H(+) = L-selenocysteinyl-tRNA(Sec) + phosphate [RHEA:22728]
